L-methionine biosynthesis via de novo pathway in Nyctereutes procyonoides

Class: Amino-acid biosynthesis. Proteins placed by automatic annotation (unreviewed entries).

Sub-pathway: L-methionine from L-homocysteine (BhmT route)
Step 1 of 1: betaine--homocysteine S-methyltransferase (EC 2.1.1.5). Genes: NYPRO_LOCUS17390 (A0A811Z4E7), NYPRO_LOCUS17391 (A0A811Z4M7)
  L-homocysteine + glycine betaine = N,N-dimethylglycine + L-methionine [RHEA:22336]

Sub-pathway: L-methionine from L-homocysteine (MetH route)
Step 1 of 1: methionine synthase (EC 2.1.1.13). Genes: NYPRO_LOCUS23971 (A0A811ZQ19)
  (6S)-5-methyl-5,6,7,8-tetrahydrofolate + L-homocysteine = (6S)-5,6,7,8-tetrahydrofolate + L-methionine [RHEA:11172]
